Pathway: Fructose and mannose metabolism - Carnobacterium viridans
KEGG pathway cvd00051
Organism: Carnobacterium viridans (Prokaryotes > Bacteria > Bacilli > Carnobacterium)
Projected from a reference pathway through KEGG orthologs, so not all of it need apply to this organism.
Class: Metabolism > Carbohydrate metabolism

Reactions:
- D-Fructose 6-phosphate <=> D-Mannose 6-phosphate. D-Mannose 6-phosphate <=> D-Fructose 6-phosphate (R00772, EC 5.3.1.8). Catalysed by mannose-6-phosphate isomerase: manA (LHA31_10750).
- D-Fructose => D-Fructose 6-phosphate. ATP + D-Fructose <=> ADP + D-Fructose 6-phosphate (R00760, EC 2.7.1.4). Catalysed by fructokinase: LHA31_09355.
- D-Fructose 6-phosphate => D-Fructose 1,6-bisphosphate. ATP + D-Fructose 6-phosphate <=> ADP + D-Fructose 1,6-bisphosphate (R00756, EC 2.7.1.11). Catalysed by 6-phosphofructokinase 1: pfkA (LHA31_01715).
- D-Fructose 1,6-bisphosphate <=> D-Glyceraldehyde 3-phosphate. D-Fructose 1,6-bisphosphate <=> Glycerone phosphate + D-Glyceraldehyde 3-phosphate (R01068, EC 4.1.2.13). Catalysed by fructose-bisphosphate aldolase, class I: LHA31_09000.
- D-Glyceraldehyde 3-phosphate <=> Glycerone phosphate (R01015, EC 5.3.1.1). Catalysed by triosephosphate isomerase (TIM): tpiA (LHA31_05130).
- D-Fructose 1-phosphate <=> Glycerone phosphate + D-Glyceraldehyde (R02568, EC 4.1.2.13). Catalysed by fructose-bisphosphate aldolase, class I: LHA31_09000.
- D-Fructose 1-phosphate => D-Fructose 1,6-bisphosphate. ATP + D-Fructose 1-phosphate <=> ADP + D-Fructose 1,6-bisphosphate (R13203, EC 2.7.1.56). Catalysed by 1-phosphofructokinase: pfkB (LHA31_00515), LHA31_09030.
- D-Fructose => D-Fructose 1-phosphate. Protein N(pi)-phospho-L-histidine + D-Fructose <=> Protein histidine + D-Fructose 1-phosphate (R03232, EC 2.7.1.202). Catalysed by fructose PTS system EIIA component: LHA31_08690; fructose PTS system EIIBC or EIIC component: LHA31_00510, LHA31_08685, LHA31_11645.
- D-Mannose => D-Mannose 6-phosphate. Protein N(pi)-phospho-L-histidine + D-Mannose <=> Protein histidine + D-Mannose 6-phosphate (R02630, EC 2.7.1.191). Catalysed by mannose PTS system EIIA component: LHA31_08615, LHA31_12675; mannose PTS system EIIAB component: LHA31_04590; mannose PTS system EIIC component: LHA31_04585, LHA31_08605; mannose PTS system EIID component: LHA31_04580, LHA31_08610.
- D-Sorbitol => Sorbitol 6-phosphate. Protein N(pi)-phospho-L-histidine + D-Sorbitol <=> Protein histidine + Sorbitol 6-phosphate (R05820, EC 2.7.1.198). Catalysed by glucitol/sorbitol PTS system EIIA component: LHA31_10710.

Compounds on the reference map, across all species:
D-Fructose 6-phosphate; D-Fructose; GDP-mannose; Glycerone phosphate; D-Glyceraldehyde 3-phosphate; D-Mannose; (S)-Lactate; L-Sorbose; alpha-D-Glucose; D-Mannose 6-phosphate; GDP-L-fucose; D-Fructose 1,6-bisphosphate; Mannitol; (S)-Lactaldehyde; Mannan; L-Rhamnose; D-Glyceraldehyde; D-Mannose 1-phosphate; D-Mannitol 1-phosphate; beta-D-Fructose 2,6-bisphosphate; D-Sorbitol; L-Rhamnulose; GDP-D-mannuronate; L-Fucose; D-Fructose 1-phosphate; Sorbitol 6-phosphate; L-Fuculose 1-phosphate; L-Rhamnulose 1-phosphate; GDP-4-dehydro-6-deoxy-D-mannose; Fructan; D-Allose; L-Fuconate; L-Fuculose; (Alginate)n; L-Rhamnonate; L-Rhamnofuranose; 1,4-beta-D-Mannan; Sorbose 1-phosphate; D-Allose 6-phosphate; GDP-6-deoxy-D-talose; L-Fucose 1-phosphate; L-Rhamnono-1,4-lactone; GDP-6-deoxy-D-mannose; beta-D-Fructose 2-phosphate; 2-Dehydro-3-deoxy-L-fuconate; 2-Dehydro-3-deoxy-L-rhamnonate; (beta-D-Mannuronate)n; Oligouronide with 4-deoxy-alpha-L-erythro-hex-4-enopyranuronosyl group; ADP-mannose; 2-(alpha-D-Mannosyl)-3-phosphoglycerate; 2-O-(alpha-D-Mannosyl)-D-glycerate; L-Fucono-1,5-lactone; D-Allulose 6-phosphate; 2,4-Diketo-3-deoxy-L-fuconate; alpha-L-Fucopyranose; beta-L-Fucopyranose

Related pathways:
- Glycolysis / Gluconeogenesis; Galactose metabolism; Ascorbate and aldarate metabolism; Amino sugar and nucleotide sugar metabolism; Pyruvate metabolism
